Tricarboxylic acid cycle in Paracoccus tibetensis

Class: Carbohydrate metabolism. Proteins placed by automatic annotation (unreviewed entries).

Sub-pathway: isocitrate from oxaloacetate
Step 1 of 2: citrate synthase (unknown stereospecificity) (EC 2.3.3.16); citrate (Si)-synthase (EC 2.3.3.1). Genes: SAMN05660710_01742 (A0A1G5GFB7)
  oxaloacetate + acetyl-CoA + H2O = citrate + CoA + H(+) [RHEA:16845]
Step 2 of 2: aconitate hydratase (EC 4.2.1.3); 2-methylisocitrate dehydratase (EC 4.2.1.99). Genes: SAMN05660710_00712 (A0A1G5D9K4)
  citrate = D-threo-isocitrate [RHEA:10336]
  (2S,3R)-3-hydroxybutane-1,2,3-tricarboxylate = 2-methyl-cis-aconitate + H2O [RHEA:17941]

Sub-pathway: succinate from succinyl-CoA (ligase route)
Step 1 of 1: succinate--CoA ligase (ADP-forming) (EC 6.2.1.5); succinate--CoA ligase (GDP-forming) (EC 6.2.1.4). Genes: sucD (SAMN05660710_00465, A0A1G5C9J2)
  succinate + ATP + CoA = succinyl-CoA + ADP + phosphate [RHEA:17661]
  GTP + succinate + CoA = succinyl-CoA + GDP + phosphate [RHEA:22120]
Step 1 of 1: succinate--CoA ligase (ADP-forming) (EC 6.2.1.5); succinate--CoA ligase (GDP-forming) (EC 6.2.1.4); malate--CoA ligase (EC 6.2.1.9). Genes: sucC (SAMN05660710_00466, A0A1G5C9A0)
  succinate + ATP + CoA = succinyl-CoA + ADP + phosphate [RHEA:17661]
  GTP + succinate + CoA = succinyl-CoA + GDP + phosphate [RHEA:22120]
  (S)-malate + ATP + CoA = (S)-malyl-CoA + ADP + phosphate [RHEA:26193]

Sub-pathway: fumarate from succinate (eukaryal route)
Step 1 of 1: succinate dehydrogenase (EC 1.3.5.1). Genes: SAMN05660710_00474 (A0A1G5CA79), SAMN05660710_00478 (A0A1G5CA98)
  a quinone + succinate = fumarate + a quinol [RHEA:40523]

Sub-pathway: (S)-malate from fumarate
Step 1 of 1: fumarate hydratase (EC 4.2.1.2). Genes: fumC (SAMN05660710_00235, A0A1G5BQ08)
  (S)-malate = fumarate + H2O [RHEA:12460]
